MapMan bin: Carbohydrate metabolism > starch metabolism > degradation > dephosphorylation
Species: Asparagus officinalis
Database: MapMan bin assignment (PLAZA 5.0)
Identifier: 3.2.3.2
Parent bin: Carbohydrate metabolism > starch metabolism > degradation
Child terms with annotated genes: Carbohydrate metabolism > starch metabolism > degradation > dephosphorylation > phosphoglucan phosphatase (SEX4) (1); Carbohydrate metabolism > starch metabolism > degradation > dephosphorylation > phosphoglucan phosphatase (LSF2) (1); Carbohydrate metabolism > starch metabolism > degradation > dephosphorylation > alpha-amylase-binding scaffold protein (LSF1) (1)

Carbohydrate metabolism > starch metabolism > degradation > dephosphorylation > phosphoglucan phosphatase (SEX4) (1):
- evm.TU.AsparagusV1_04.1268.V1.1

Carbohydrate metabolism > starch metabolism > degradation > dephosphorylation > phosphoglucan phosphatase (LSF2) (1):
- evm.TU.AsparagusV1_02.427.V1.1

Carbohydrate metabolism > starch metabolism > degradation > dephosphorylation > alpha-amylase-binding scaffold protein (LSF1) (1):
- evm.TU.AsparagusV1_05.1366.V1.1
